# Protein homeostasis > ubiquitin-proteasome system > 26S proteasome > 20S core particle > alpha-type components > component alpha type-4

Organism: Medicago truncatula
Source: MapMan bin assignment (PLAZA 5.0)

Genes assigned to this bin (2):
- Medtr8g075320
- Medtr2g016050

Identifier: 19.2.5.1.1.4
Parent bin: Protein homeostasis > ubiquitin-proteasome system > 26S proteasome > 20S core particle > alpha-type components
